DTDP-L-rhamnose biosynthesis in Hyphomicrobium facile

Class: Carbohydrate biosynthesis. Proteins placed by automatic annotation (unreviewed entries).

Member: dTDP-4-dehydrorhamnose 3,5-epimerase (EC 5.1.3.13). Genes: SAMN04488557_0503 (A0A1I7MVX8), SAMN04488557_1973 (A0A1I7NFN2)
  dTDP-4-dehydro-6-deoxy-alpha-D-glucose = dTDP-4-dehydro-beta-L-rhamnose [RHEA:16969]
Member: dTDP-4-dehydrorhamnose reductase (EC 1.1.1.133). Genes: SAMN04488557_0505 (A0A1I7MVT0)
  dTDP-beta-L-rhamnose + NADP(+) = dTDP-4-dehydro-beta-L-rhamnose + NADPH + H(+) [RHEA:21796]
